Organism: Sorghum bicolor
Source: MapMan bin assignment (PLAZA 5.0)

Genes assigned to this bin (1):
- LOC110430507 (thioredoxin F, chloroplastic-like)

MapMan bin: Redox homeostasis > thiol-based redox regulation > thioredoxin activities > F-type thioredoxin
Identifier: 10.4.3.1
Parent bin: Redox homeostasis > thiol-based redox regulation > thioredoxin activities
